Cysteine biosynthesis in Alkalicoccobacillus gibsonii FJAT-10019

Genome GCA_001719185.1 (Bacilli); 7 of 8 orthologous groups present.

- MET3, Sulfate adenylyltransferase small subunit (COG2046; EC 2.7.7.4): BGM20_02185 (AOL29503.1, 382 aa), BGM20_20740 (AOL32860.1, 389 aa)
- CysC, Adenylylsulfate kinase (COG0529; EC 2.7.1.25): BGM20_02190 (AOL29504.1, 197 aa), BGM20_20735 (AOL32859.1, 199 aa)
- CysH, Phosphoadenylyl sulfate (PAPS) reductase (COG0175; EC 1.8.4.8): BGM20_02175 (AOL29501.1, 233 aa)
- CysJ, Sulfite reductase alpha subunit (flavoprotein) (COG0369; EC 1.8.1.2): BGM20_07470 (AOL30477.1, 1054 aa), BGM20_10850 (AOL31089.1, 605 aa), BGM20_18795 (AOL32512.1, 1061 aa)
- CysI, Sulfite reductase beta subunit (hemoprotein) (COG0155; EC 1.8.1.2): BGM20_10845 (AOL31088.1, 571 aa)
- CysE, Serine acetyltransferase (COG1045; EC 2.3.1.30): BGM20_15415 (AOL31913.1, 217 aa)
- CysK, Cysteine synthase (COG0031; EC 2.5.1.47): BGM20_07525 (AOL30488.1, 307 aa), BGM20_08945 (AOL30753.1, 311 aa), BGM20_15230 (AOL31892.1, 308 aa)
Not found in this genome: CysN (COG2895)
